Phytoene biosynthesis in Kitasatospora cineracea

Class: Carotenoid biosynthesis. Proteins placed by automatic annotation (unreviewed entries).

Other members. Genes: EDD38_5497 (A0A3N4RVY2), EDD38_3905 (A0A3N4SGF3)
